A KEGG organism pathway
Organism: Erwinia billingiae (Prokaryotes > Bacteria > Enterobacteria > Erwinia)
The steps and any description are KEGG's general ones. This genome's genes are matched to them by orthology.

Reaction sequence 1:
1. Phosphoenolpyruvate + D-Erythrose 4-phosphate => 2-Dehydro-3-deoxy-D-arabino-heptonate 7-phosphate. Phosphoenolpyruvate + D-Erythrose 4-phosphate + H2O <=> 2-Dehydro-3-deoxy-D-arabino-heptonate 7-phosphate + Orthophosphate (R01826, EC 2.5.1.54). Catalysed by 3-deoxy-7-phosphoheptulonate synthase: aroH (EbC_18940), aroG (EbC_13210), aroF (EbC_34670).
2. 2-Dehydro-3-deoxy-D-arabino-heptonate 7-phosphate => 3-Dehydroquinate. 2-Dehydro-3-deoxy-D-arabino-heptonate 7-phosphate <=> 3-Dehydroquinate + Orthophosphate (R03083, EC 4.2.3.4). Catalysed by 3-dehydroquinate synthase: aroB (EbC_41890).
3. 3-Dehydroquinate <=> 3-Dehydroshikimate. 3-Dehydroquinate <=> 3-Dehydroshikimate + H2O (R03084, EC 4.2.1.10). Catalysed by 3-dehydroquinate dehydratase II: EbC_05380, aroQ (EbC_40770).
4. 3-Dehydroshikimate <=> Shikimate. Shikimate + NADP+ <=> 3-Dehydroshikimate + NADPH + H+ (R02413, EC 1.1.1.25). Catalysed by shikimate dehydrogenase: aroE (EbC_40920).
5. Shikimate => Shikimate 3-phosphate. ATP + Shikimate <=> ADP + Shikimate 3-phosphate (R02412, EC 2.7.1.71). Catalysed by shikimate kinase: aroL (EbC_09510), aroK (EbC_41900).
6. Shikimate 3-phosphate <=> 5-O-(1-Carboxyvinyl)-3-phosphoshikimate. Phosphoenolpyruvate + Shikimate 3-phosphate <=> Orthophosphate + 5-O-(1-Carboxyvinyl)-3-phosphoshikimate (R03460, EC 2.5.1.19). Catalysed by 3-phosphoshikimate 1-carboxyvinyltransferase: aroA (EbC_15010).
7. 5-O-(1-Carboxyvinyl)-3-phosphoshikimate => Chorismate. 5-O-(1-Carboxyvinyl)-3-phosphoshikimate <=> Chorismate + Orthophosphate (R01714, EC 4.2.3.5). Catalysed by chorismate synthase: aroC (EbC_31330).

Reaction sequence 2:
1. Chorismate => Anthranilate. Chorismate + Ammonia <=> Anthranilate + Pyruvate + H2O (R00985, EC 4.1.3.27). Catalysed by anthranilate synthase component I: trpE (EbC_23770), trpE (EbC_23780); anthranilate synthase component II: trpG (EbC_23790). Alternatively: Chorismate + L-Glutamine <=> Anthranilate + Pyruvate + L-Glutamate (R00986, EC 4.1.3.27). Catalysed by anthranilate synthase component I: trpE; anthranilate synthase component II: trpG.
2. Anthranilate <=> N-(5-Phospho-D-ribosyl)anthranilate. N-(5-Phospho-D-ribosyl)anthranilate + Diphosphate <=> Anthranilate + 5-Phospho-alpha-D-ribose 1-diphosphate (R01073, EC 2.4.2.18). Catalysed by anthranilate phosphoribosyltransferase: trpD (EbC_23800).
3. N-(5-Phospho-D-ribosyl)anthranilate <=> 1-(2-Carboxyphenylamino)-1-deoxy-D-ribulose 5-phosphate (R03509, EC 5.3.1.24). Catalysed by indole-3-glycerol phosphate synthase / phosphoribosylanthranilate isomerase: trpC (EbC_23810).
4. 1-(2-Carboxyphenylamino)-1-deoxy-D-ribulose 5-phosphate <=> Indoleglycerol phosphate. 1-(2-Carboxyphenylamino)-1-deoxy-D-ribulose 5-phosphate <=> Indoleglycerol phosphate + CO2 + H2O (R03508, EC 4.1.1.48). Catalysed by indole-3-glycerol phosphate synthase / phosphoribosylanthranilate isomerase: trpC.
5. Indoleglycerol phosphate <=> L-Tryptophan. L-Serine + Indoleglycerol phosphate <=> L-Tryptophan + D-Glyceraldehyde 3-phosphate + H2O (R02722, EC 4.2.1.20). Catalysed by tryptophan synthase alpha chain: trpA (EbC_23830); tryptophan synthase beta chain: trpB (EbC_23820).

Reaction sequence 3:
1. Chorismate <=> Prephenate (R01715, EC 5.4.99.5). Catalysed by chorismate mutase / prephenate dehydratase: pheA (EbC_34630); chorismate mutase / prephenate dehydrogenase: tyrA (EbC_34660).
2. Prephenate => Phenylpyruvate. Prephenate <=> Phenylpyruvate + H2O + CO2 (R01373, EC 4.2.1.51, 4.2.1.91). Catalysed by cyclohexadienyl dehydratase: EbC_38320; chorismate mutase / prephenate dehydratase: pheA.
3. Phenylpyruvate <=> L-Phenylalanine. L-Phenylalanine + 2-Oxoglutarate <=> Phenylpyruvate + L-Glutamate (R00694, EC 2.6.1.1, 2.6.1.57, 2.6.1.9). Catalysed by aspartate aminotransferase: EbC_39030, aatA (EbC_37460); aspartate aminotransferase: EbC_15200; histidinol-phosphate aminotransferase: hisC (EbC_29110); aromatic-amino-acid transaminase: tyrB (EbC_03190).

Reaction sequence 4:
1. Chorismate <=> Prephenate. Reaction R01715 (pheA, tyrA), as in step 1 of reaction sequence 3.
2. Prephenate <=> 3-(4-Hydroxyphenyl)pyruvate. Prephenate + NAD+ <=> 3-(4-Hydroxyphenyl)pyruvate + CO2 + NADH + H+ (R01728, EC 1.3.1.12). Catalysed by chorismate mutase / prephenate dehydrogenase: tyrA.
3. 3-(4-Hydroxyphenyl)pyruvate <=> L-Tyrosine. L-Tyrosine + 2-Oxoglutarate <=> 3-(4-Hydroxyphenyl)pyruvate + L-Glutamate (R00734, EC 2.6.1.1, 2.6.1.57, 2.6.1.9). Catalysed by aspartate aminotransferase: EbC_39030, aatA; aspartate aminotransferase: EbC_15200; histidinol-phosphate aminotransferase: hisC; aromatic-amino-acid transaminase: tyrB.

Further reactions:
  Prephenate => L-Arogenate. Oxaloacetate + L-Arogenate <=> L-Aspartate + Prephenate (R01731, EC 2.6.1.57). Catalysed by aromatic-amino-acid transaminase: tyrB.
  L-Arogenate => L-Phenylalanine. L-Arogenate <=> L-Phenylalanine + H2O + CO2 (R00691, EC 4.2.1.51, 4.2.1.91). Catalysed by cyclohexadienyl dehydratase: EbC_38320; chorismate mutase / prephenate dehydratase: pheA.
  Shikimate <=> 3-Dehydroshikimate. Shikimate + PQQ <=> 3-Dehydroshikimate + PQQH2 (R02415, EC 1.1.5.8). Catalysed by quinate dehydrogenase (quinone): quiA (EbC_33710).
  Indoleglycerol phosphate <=> Indole. Indoleglycerol phosphate <=> Indole + D-Glyceraldehyde 3-phosphate (R02340, EC 4.2.1.20). Catalysed by tryptophan synthase alpha chain: trpA; tryptophan synthase beta chain: trpB.
  Indole => L-Tryptophan. L-Serine + Indole <=> L-Tryptophan + H2O (R00674, EC 4.2.1.20). Catalysed by tryptophan synthase alpha chain: trpA; tryptophan synthase beta chain: trpB.
  Quinate <=> 3-Dehydroquinate. Quinate + PQQ <=> PQQH2 + 3-Dehydroquinate (R01873, EC 1.1.5.8). Catalysed by quinate dehydrogenase (quinone): quiA.

This pathway is Phenylalanine, tyrosine and tryptophan biosynthesis - Erwinia billingiae.
KEGG pathway ebi00400
Class: Metabolism > Amino acid metabolism

Modules complete in this genome:
  Shikimate pathway, phosphoenolpyruvate + erythrose-4P => chorismate (M00022)
  Tryptophan biosynthesis, chorismate => tryptophan (M00023)
  Phenylalanine biosynthesis, chorismate => phenylpyruvate => phenylalanine (M00024)
  Tyrosine biosynthesis, chorismate => HPP => tyrosine (M00025)
